Pathway: Degradation of flavonoids - Komagataeibacter saccharivorans
KEGG pathway ksc00946
Organism: Komagataeibacter saccharivorans (Prokaryotes > Bacteria > Alphaproteobacteria > Komagataeibacter)
The steps and any description are KEGG's general ones. This genome's genes are matched to them by orthology.
Class: Metabolism > Biosynthesis of other secondary metabolites

[Reactions]
Daidzin => Daidzein. Daidzin + H2O <=> Daidzein + beta-D-Glucose (R13051, EC 3.2.1.21). Catalysed by beta-glucosidase: bglB_1 (CD178_00696), bglB_2 (CD178_02452).
Genistin => Genistein. Genistin + H2O <=> Genistein + beta-D-Glucose (R13052, EC 3.2.1.21). Catalysed by beta-glucosidase: bglB_1, bglB_2.
Isoquercitrin => Quercetin. Isoquercitrin + H2O <=> Quercetin + beta-D-Glucose (R13065, EC 3.2.1.21). Catalysed by beta-glucosidase: bglB_1, bglB_2.
Naringenin 7-O-beta-D-glucoside => Naringenin. Naringenin 7-O-beta-D-glucoside + H2O <=> Naringenin + beta-D-Glucose (R13081, EC 3.2.1.21). Catalysed by beta-glucosidase: bglB_1, bglB_2.
